Activation of the AP-1 family of transcription factors

Organism: Canis familiaris
Source: Reactome R-CFA-450341

Inferred computationally, by protein orthology, from the curated human pathway; names of forms and residue numbers follow that pathway's proteins.

PMID: 15564374, 19167516, 9069263, 7622446

Part of: MAPK targets/ Nuclear events mediated by MAP kinases

Steps in order:

(1) Phosphorylated MAPKs phosphorylate ATF-2
Equation: ATF2 + 2 ATP => 2 ADP + phospho-ATF2
Compartment: nucleoplasm
Catalyst: Activated MAPK kinases ERK1/2, JNK, p38, protein serine/threonine kinase activity (EC 2.7.11.-)
Where:
  phospho-ATF2: with O-phospho-L-threonine at 71, O-phospho-L-threonine at 69
  Activated MAPK kinases ERK1/2, JNK, p38 = any of p-MAPK11/p-MAPK14, Phosphorylated JNKs: MAPK8, MAPK9, MAPK10, phospho-MAPK3(2-379) {O-phospho-L-threonine at 202, O4'-phospho-L-tyrosine at 204}, phospho-MAPK1
  p-MAPK11/p-MAPK14 = any of phospho-MAPK11, p-T180,Y182-MAPK14
  phospho-MAPK11: with O-phospho-L-threonine at 180, O4'-phospho-L-tyrosine at 182
  p-T180,Y182-MAPK14: with O-phospho-L-threonine at 180, O4'-phospho-L-tyrosine at 182
  Phosphorylated JNKs: MAPK8, MAPK9, MAPK10 = any of phospho-MAPK8, phospho-MAPK9, phospho-MAPK10
  phospho-MAPK8: with O-phospho-L-threonine, O4'-phospho-L-tyrosine
  phospho-MAPK9: with O-phospho-L-threonine at 183, O4'-phospho-L-tyrosine at 185
  phospho-MAPK10: with O-phospho-L-threonine at 221, O4'-phospho-L-tyrosine at 223
  phospho-MAPK1: with O-phospho-L-threonine at 185, O4'-phospho-L-tyrosine at 187
PMID: 10878576
Follows, from another pathway: Activated human JNKs migrate to nucleoplasm (in Oxidative Stress Induced Senescence); Phosphorylated MAPKs translocate into the nucleus (in RAF/MAP kinase cascade)
Next: step 4

(2) c-FOS activation by phospho ERK1/2
Equation: 4 ATP + FOS => 4 ADP + phospho-FOS
Compartment: nucleoplasm
Catalyst: p-T,Y MAPK dimers, protein serine/threonine kinase activity (EC 2.7.11.-)
Where:
  phospho-FOS: with O-phospho-L-serine at 362, O-phospho-L-serine at 374, O-phospho-L-threonine at 325, O-phospho-L-threonine at 331
  p-T,Y MAPK dimers = any of p-T202, Y204 MAPK3 dimer, p-Y185,Y187 MAPK1 dimer
  p-T202, Y204 MAPK3 dimer = complex of 2 phospho-MAPK3(2-379) {O-phospho-L-threonine at 202, O4'-phospho-L-tyrosine at 204}
  p-Y185,Y187 MAPK1 dimer = complex of 2 phospho-MAPK1
PMID: 7588633, 12134156
Follows, from another pathway: Phosphorylated MAPKs translocate into the nucleus (in RAF/MAP kinase cascade)
Next: step 5

(3) Activated JNKs phosphorylate c-JUN
Equation: JUN + 2 ATP => 2 ADP + phospho-JUN
Compartment: nucleoplasm
Catalyst: Phosphorylated JNKs: MAPK8, MAPK9, MAPK10, JUN kinase activity (EC 2.7.11.24)
Where:
  phospho-JUN: with O-phospho-L-serine at 63, O-phospho-L-serine at 73
PMID: 18793328, 10871633, 9561845
Follows, from another pathway: Activated human JNKs migrate to nucleoplasm (in Oxidative Stress Induced Senescence)
Next: step 4, step 5

(4) Formation of Activated Protein 1 (AP-1) complex. ATF2/c-JUN heterodimer.
Equation: phospho-JUN + phospho-ATF2 => p-2S-cJUN:p-2T-ATF2
Compartment: nucleoplasm
Where:
  p-2S-cJUN:p-2T-ATF2 = complex of phospho-JUN, phospho-ATF2
PMID: 9030721

(5) Formation of Activated Protein 1 (AP-1) complex. cFOS/c-JUN heterodimer.
Equation: phospho-JUN + phospho-FOS => p-2S-cJUN:p-2S,2T-cFOS
Compartment: nucleoplasm
Where:
  p-2S-cJUN:p-2S,2T-cFOS = complex of phospho-JUN, phospho-FOS
PMID: 9030721, 7816143

Members (10): ATF2, FOS, JUN, MAPK1, MAPK10, MAPK11, MAPK14, MAPK3, MAPK8, MAPK9